Organism: Actinomadura rubteroloni. Proteins placed by automatic annotation (unreviewed entries).

Sub-pathway: 5-phospho-alpha-D-ribose 1-diphosphate from D-ribose 5-phosphate (route I)
Step 1 of 1: ribose-phosphate diphosphokinase (EC 2.7.6.1). Genes: prs (BTM25_15240, A0A2P4UQ15)
  D-ribose 5-phosphate + ATP = 5-phospho-alpha-D-ribose 1-diphosphate + AMP + H(+) [RHEA:15609]

Pathway: 5-phospho-alpha-D-ribose 1-diphosphate biosynthesis (metabolic intermediate biosynthesis) in Actinomadura rubteroloni.
